Organism: Prasinoderma coloniale
Source: MapMan bin assignment (PLAZA 5.0)

RIN4-RPM1 immune signalling (1):
PRCOL_00001734

Co-regulatory protein (1):
PRCOL_00002330

Suppressor protein (2):
PRCOL_00004932, PRCOL_00003009

MapMan bin: External stimuli response > pathogen > effector-triggered immunity (ETI) network
Identifier: 26.9.2
Parent bin: External stimuli response > pathogen
Child terms with annotated genes: External stimuli response > pathogen > effector-triggered immunity (ETI) network > RIN4-RPM1 immune signalling (1); External stimuli response > pathogen > effector-triggered immunity (ETI) network > co-regulatory protein (RAR1) (1); External stimuli response > pathogen > effector-triggered immunity (ETI) network > immunity suppressor protein (SOBER/TIPSY) (2)
